Nucleotide Metabolism in Lentimicrobium saccharophilum TBC1
Subsystem of EMBL GEMs Lentimicrobium saccharophilum TBC1, a genome-scale metabolic model of Lentimicrobium saccharophilum TBC1. It holds 3 reactions and 3 genes.
The model file names no subsystems; reactions are grouped by the subsystem or pathway that their identifiers have in BiGG, VMH, KEGG or MetaCyc, so a group may be only a fragment of its pathway.

1. CMP deaminase (CMPDAi), EC 3.5.4.12
   CMP + H+ + H2O => Ammonium + UMP  (cytosol)
   Genes: WP_062041583.1

2. CTP synthase  NH3 (CTPS1), EC 6.3.4.2
   ATP + Ammonium + UTP => ADP + CTP + 2 H+ + Phosphate  (cytosol)
   Genes: WP_062044571.1

3. 5-Methylcytosine aminohydrolase (MCSNAH), EC 3.5.4.1
   H+ + H2O + 5-Methylcytosine <=> Ammonium + Thymine  (cytosol)
   Genes: WP_062037195.1